Ubiquinone and other terpenoid-quinone biosynthesis - Siansivirga zeaxanthinifaciens
KEGG pathway sze00130
Organism: Siansivirga zeaxanthinifaciens (Prokaryotes > Bacteria > Bacteroidota > Siansivirga)
Genes are placed on KEGG's reference pathway by orthology. The organism may not use every step.
Only part of this genome's gene assignments is listed here.
Class: Metabolism > Metabolism of cofactors and vitamins

[Menaquinone biosynthesis, chorismate (+ polyprenyl-PP) => menaquinol (module M00116, partly present)]
1) Chorismate <=> Isochorismate (R01717, EC 5.4.4.2). Catalysed by isochorismate synthase: AW14_12665.
2) Isochorismate => 2-Succinyl-5-enolpyruvyl-6-hydroxy-3-cyclohexene-1-carboxylate. Isochorismate + 2-Oxoglutarate <=> 2-Succinyl-5-enolpyruvyl-6-hydroxy-3-cyclohexene-1-carboxylate + CO2 (R08165, EC 2.2.1.9). Catalysed by 2-succinyl-5-enolpyruvyl-6-hydroxy-3-cyclohexene-1-carboxylate synthase: AW14_12660.
3) 2-Succinyl-5-enolpyruvyl-6-hydroxy-3-cyclohexene-1-carboxylate => (1R,6R)-6-Hydroxy-2-succinylcyclohexa-2,4-diene-1-carboxylate. Reaction R08166.
4) (1R,6R)-6-Hydroxy-2-succinylcyclohexa-2,4-diene-1-carboxylate => 2-Succinylbenzoate. 2-Succinylbenzoate + H2O <=> (1R,6R)-6-Hydroxy-2-succinylcyclohexa-2,4-diene-1-carboxylate (R04031, EC 4.2.1.113). Catalysed by o-succinylbenzoate synthase: AW14_11345.
5) 2-Succinylbenzoate => 2-Succinylbenzoyl-CoA. ATP + 2-Succinylbenzoate + CoA <=> AMP + Diphosphate + 2-Succinylbenzoyl-CoA (R04030, EC 6.2.1.26). Catalysed by o-succinylbenzoate---CoA ligase: AW14_11355.
6) 2-Succinylbenzoyl-CoA <=> 1,4-Dihydroxy-2-naphthoyl-CoA. 2-Succinylbenzoyl-CoA <=> 1,4-Dihydroxy-2-naphthoyl-CoA + H2O (R07263, EC 4.1.3.36). Catalysed by naphthoate synthase: AW14_11330.
7) 1,4-Dihydroxy-2-naphthoyl-CoA => 1,4-Dihydroxy-2-naphthoate. 1,4-Dihydroxy-2-naphthoyl-CoA + H2O <=> 1,4-Dihydroxy-2-naphthoate + CoA (R07262, EC 3.1.2.28). Catalysed by 1,4-dihydroxy-2-naphthoyl-CoA hydrolase: AW14_12670.
8) 1,4-Dihydroxy-2-naphthoate + all-trans-Polyprenyl diphosphate => Demethylmenaquinol. all-trans-Polyprenyl diphosphate + 1,4-Dihydroxy-2-naphthoate <=> Demethylmenaquinol + Diphosphate + CO2 (R10757, EC 2.5.1.74). Catalysed by 1,4-dihydroxy-2-naphthoate polyprenyltransferase: AW14_11335.
9) Demethylmenaquinol => Menaquinol. Demethylmenaquinol + S-Adenosyl-L-methionine <=> Menaquinol + S-Adenosyl-L-homocysteine (R09736, EC 2.1.1.163). Catalysed by demethylmenaquinone methyltransferase / 2-methoxy-6-polyprenyl-1,4-benzoquinol methylase: AW14_08160.

[Further reactions]
- 2-Methoxy-6-all-trans-polyprenyl-1,4-benzoquinol => 5-Methoxy-2-methyl-3-(all-trans-polyprenyl)benzene-1,4-diol. S-Adenosyl-L-methionine + 2-Methoxy-6-all-trans-polyprenyl-1,4-benzoquinol <=> S-Adenosyl-L-homocysteine + 5-Methoxy-2-methyl-3-(all-trans-polyprenyl)benzene-1,4-diol (R09737, EC 2.1.1.201). Catalysed by demethylmenaquinone methyltransferase / 2-methoxy-6-polyprenyl-1,4-benzoquinol methylase: AW14_08160.
- 2-Polyprenyl-6-methoxy-1,4-benzoquinone + S-Adenosyl-L-methionine <=> 2-Polyprenyl-3-methyl-6-methoxy-1,4-benzoquinone + S-Adenosyl-L-homocysteine (R08774). Catalysed by demethylmenaquinone methyltransferase / 2-methoxy-6-polyprenyl-1,4-benzoquinol methylase: AW14_08160.
